One subsystem of AGORA2 Clostridium phoceensis DSM 100334, a genome-scale metabolic model of Clostridium phoceensis DSM 100334, version 2.01: 5 reactions and 5 genes.

1. D-Fructose 1-Phosphate D-Glyceraldehyde-3-Phosphate-Lyase, EC 4.1.2.13
   D-Fructose 1-phosphate <-> Dihydroxyacetone phosphate + D-Glyceraldehyde  (cytosol)
   Genes: BN1969_RS13670

2. L-fucose isomerase, EC 5.3.1.25
   L-fucose <-> L-fuculose  (cytosol)
   Genes: BN1969_RS02050

3. Hexokinase (D-Fructose:ATP), EC 2.7.1.1, 2.7.1.4
   ATP + D-Fructose -> ADP + D-Fructose 6-phosphate + H+  (cytosol)
   Genes: BN1969_RS02830

4. D-Fructose-6-phosphate D-erythrose-4-phosphate-lyase, EC 4.1.2.22
   D-Fructose 6-phosphate + phosphate -> Acetyl phosphate + D-Erythrose 4-phosphate + H2O  (cytosol)
   Genes: BN1969_RS12650

5. Phosphomannomutase, EC 5.4.2.8
   D-Mannose 1-phosphate <-> D-Mannose 6-phosphate  (cytosol)
   Genes: BN1969_RS02780

Subsystem: Fructose and mannose metabolism